Organism: Iodobacter fluviatilis. Proteins placed by automatic annotation (unreviewed entries).

Sub-pathway: phenylpyruvate from prephenate
Step 1 of 1: prephenate dehydratase (EC 4.2.1.51); chorismate mutase (EC 5.4.99.5). Genes: C1H71_16800 (A0A7G3GCJ5)
  prephenate + H(+) = 3-phenylpyruvate + CO2 + H2O [RHEA:21648]
  chorismate = prephenate [RHEA:13897]

Pathway: L-phenylalanine biosynthesis (amino-acid biosynthesis) in Iodobacter fluviatilis.
